Hexose metabolism in Fictibacillus enclensis

Class: Carbohydrate metabolism. Proteins placed by automatic annotation (unreviewed entries).

Member: aldose 1-epimerase (EC 5.1.3.3). Genes: AS030_19255 (A0A0V8J235)
  alpha-D-glucose = beta-D-glucose [RHEA:10264]
